Pathway: Chemical carcinogenesis - DNA adducts - Ictidomys tridecemlineatus (thirteen-lined ground squirrel)
KEGG pathway iti05204
Organism: Ictidomys tridecemlineatus (thirteen-lined ground squirrel) (Eukaryotes > Animals > Mammals > Rodents)
Genes are placed on KEGG's reference pathway by orthology. The organism may not use every step.
Class: Human Diseases > Cancer: overview

It has been estimated that exposure to environmental chemical carcinogens may contribute significantly to the causation of a sizable fraction, perhaps a majority, of human cancers. Human carcinogens act through a variety of genotoxic and non-genotoxic mechanisms. Genotoxic carcinogens can attack biological macromolecules such as DNA and RNA either directly or indirectly through metabolism, resulting in the formation of adducts with these macromolecules. If DNA adducts escape cellular repair mechanisms and persist, they may lead to miscoding, resulting in permanent mutations. Mutations cause an undefined number of cell changes, translated into aberrant protein expression and in changes in cell cycle control.

## Genes
Cbr1 (101954908): carbonyl reductase [NADPH] 1 isoform X1 [K00079; EC 1.1.1.184, 1.1.1.189, 1.1.1.197]
101968812: glucuronosyltransferase [K00699; EC 2.4.1.17]
101969097: glucuronosyltransferase [K00699; EC 2.4.1.17]
101970443: glucuronosyltransferase [K00699; EC 2.4.1.17]
101971605: glucuronosyltransferase [K00699; EC 2.4.1.17]
101971786: glucuronosyltransferase [K00699; EC 2.4.1.17]
101971912: glucuronosyltransferase [K00699; EC 2.4.1.17]
101972208: glucuronosyltransferase [K00699; EC 2.4.1.17]
101972981: glucuronosyltransferase [K00699; EC 2.4.1.17]
101973439: glucuronosyltransferase [K00699; EC 2.4.1.17]
101974021: glucuronosyltransferase [K00699; EC 2.4.1.17]
101974308: glucuronosyltransferase [K00699; EC 2.4.1.17]
101974479: glucuronosyltransferase [K00699; EC 2.4.1.17]
101974755: glucuronosyltransferase [K00699; EC 2.4.1.17]
101974782: glucuronosyltransferase [K00699; EC 2.4.1.17]
101975342: glucuronosyltransferase [K00699; EC 2.4.1.17]
101975801: glucuronosyltransferase [K00699; EC 2.4.1.17]
101976079: glucuronosyltransferase [K00699; EC 2.4.1.17]
101976366: glucuronosyltransferase [K00699; EC 2.4.1.17]
Mgst3 (101957208): microsomal glutathione S-transferase 3 [K00799; EC 2.5.1.18]
Gsta4 (101958062): glutathione S-transferase [K00799; EC 2.5.1.18]
101958355: glutathione S-transferase [K00799; EC 2.5.1.18]
101958631: glutathione S-transferase [K00799; EC 2.5.1.18]
Gstm4 (101958900): glutathione S-transferase [K00799; EC 2.5.1.18]
101958905: glutathione S-transferase [K00799; EC 2.5.1.18]
101959378: glutathione S-transferase [K00799; EC 2.5.1.18]
101959480: glutathione S-transferase [K00799; EC 2.5.1.18]
101959659: glutathione S-transferase [K00799; EC 2.5.1.18]
101959770: glutathione S-transferase [K00799; EC 2.5.1.18]
101960145: glutathione S-transferase [K00799; EC 2.5.1.18]
Gstm3 (101961586): glutathione S-transferase Mu 3 [K00799; EC 2.5.1.18]
Gsto2 (101962126): glutathione S-transferase omega-2 [K00799; EC 2.5.1.18]
Gsto1 (101962781): glutathione S-transferase omega-1 [K00799; EC 2.5.1.18]
101963741: glutathione S-transferase [K00799; EC 2.5.1.18]
101964037: glutathione S-transferase [K00799; EC 2.5.1.18]
101964314: glutathione S-transferase [K00799; EC 2.5.1.18]
101964591: glutathione S-transferase [K00799; EC 2.5.1.18]
Mgst2 (101964756): microsomal glutathione S-transferase 2 isoform X1 [K00799; EC 2.5.1.18]
Gstt4 (101967794): glutathione S-transferase [K00799; EC 2.5.1.18]
101968781: glutathione S-transferase [K00799; EC 2.5.1.18]
101969871: glutathione S-transferase [K00799; EC 2.5.1.18]
Mgst1 (101972974): microsomal glutathione S-transferase 1 [K00799; EC 2.5.1.18]
101975766: glutathione S-transferase [K00799; EC 2.5.1.18]
120883630: glutathione S-transferase [K00799; EC 2.5.1.18]
Ephx1 (101960577): microsomal epoxide hydrolase [K01253; EC 3.3.2.9]
Hpgds (101967414): hematopoietic prostaglandin D synthase [K04097; EC 5.3.99.2, 2.5.1.18]
Cyp1a1 (101969148): cytochrome P450 family 1 subfamily A1 [K07408; EC 1.14.14.1]
Cyp1a2 (101969421): cytochrome P450 family 1 subfamily A2 [K07409; EC 1.14.14.1]
Cyp1b1 (101970101): cytochrome P450 family 1 subfamily B1 [K07410; EC 1.14.14.1]
101964311: cytochrome P450 family 2 subfamily C [K07413; EC 1.14.14.1]
101971054: cytochrome P450 family 2 subfamily C [K07413; EC 1.14.14.1]
101972885: cytochrome P450 family 2 subfamily C [K07413; EC 1.14.14.1]
101976375: cytochrome P450 family 2 subfamily C [K07413; EC 1.14.14.1]
101976849: cytochrome P450 family 2 subfamily C [K07413; EC 1.14.14.1]
101977482: cytochrome P450 family 2 subfamily C [K07413; EC 1.14.14.1]
101978322: cytochrome P450 family 2 subfamily C [K07413; EC 1.14.14.1]
Cyp2e1 (101973029): cytochrome P450 family 2 subfamily E1 [K07415; EC 1.14.14.-]
101961474: sulfotransferase 2A1-like [K11822; EC 2.8.2.14]
101964048: sulfotransferase 2A1-like [K11822; EC 2.8.2.14]
101964782: sulfotransferase 2A1-like [K11822; EC 2.8.2.14]
101965284: sulfotransferase 2A1-like [K11822; EC 2.8.2.14]
101967896: sulfotransferase 2A1-like [K11822; EC 2.8.2.14]
101968370: sulfotransferase 2A1-like [K11822; EC 2.8.2.14]
Ptgs2 (101959207): prostaglandin G/H synthase 2 [K11987; EC 1.14.99.1]
101968980: prostaglandin-endoperoxide synthase 2 [K11987; EC 1.14.99.1]
Gstk1 (101962955): glutathione S-transferase kappa 1 isoform X2 [K13299; EC 2.5.1.18]
Hsd11b1 (101971234): corticosteroid 11-beta-dehydrogenase isozyme 1 [K15680; EC 1.1.1.146]
Hsd11b1l (101978515): corticosteroid 11-beta-dehydrogenase isozyme 1 [K15680; EC 1.1.1.146]
Gstp1 (101967788): glutathione S-transferase P [K23790; EC 2.5.1.18]
